# Amino sugar and nucleotide sugar metabolism - Kroppenstedtia pulmonis
KEGG pathway kpul00520
Organism: Kroppenstedtia pulmonis (Prokaryotes > Bacteria > Bacilli > Kroppenstedtia)
The steps and any description are KEGG's general ones. This genome's genes are matched to them by orthology.
Only part of this genome's gene assignments is listed here.
Class: Metabolism > Glycan biosynthesis and metabolism

UDP-MurNAc biosynthesis, Fru-6P => UDP-MurNAc (module M00995, partly present):
1. D-Fructose 6-phosphate => D-Glucosamine 6-phosphate. Reaction R00768.
2. D-Glucosamine 6-phosphate <=> alpha-D-Glucosamine 1-phosphate. Reaction R02060.
3. alpha-D-Glucosamine 1-phosphate => N-Acetyl-alpha-D-glucosamine 1-phosphate. Acetyl-CoA + alpha-D-Glucosamine 1-phosphate <=> CoA + N-Acetyl-alpha-D-glucosamine 1-phosphate (R05332, EC 2.3.1.157). Catalysed by bifunctional UDP-N-acetylglucosamine pyrophosphorylase / glucosamine-1-phosphate N-acetyltransferase: glmU (GXN76_00475).
4. N-Acetyl-alpha-D-glucosamine 1-phosphate => UDP-N-acetyl-alpha-D-glucosamine. UTP + N-Acetyl-alpha-D-glucosamine 1-phosphate <=> Diphosphate + UDP-N-acetyl-alpha-D-glucosamine (R00416, EC 2.7.7.23). Catalysed by bifunctional UDP-N-acetylglucosamine pyrophosphorylase / glucosamine-1-phosphate N-acetyltransferase: glmU.
5. UDP-N-acetyl-alpha-D-glucosamine => UDP-N-acetyl-3-(1-carboxyvinyl)-D-glucosamine. Phosphoenolpyruvate + UDP-N-acetyl-alpha-D-glucosamine <=> UDP-N-acetyl-3-(1-carboxyvinyl)-D-glucosamine + Orthophosphate (R00660, EC 2.5.1.7). Catalysed by UDP-N-acetylglucosamine 1-carboxyvinyltransferase: murA (GXN76_15405), GXN76_15650.
6. UDP-N-acetyl-3-(1-carboxyvinyl)-D-glucosamine => UDP-N-acetylmuramate. UDP-N-acetylmuramate + NAD+ <=> UDP-N-acetyl-3-(1-carboxyvinyl)-D-glucosamine + NADH + H+ (R03191, EC 1.3.1.98). Catalysed by UDP-N-acetylmuramate dehydrogenase: murB (GXN76_09965). Alternatively: UDP-N-acetylmuramate + NADP+ <=> UDP-N-acetyl-3-(1-carboxyvinyl)-D-glucosamine + NADPH + H+ (R03192, EC 1.3.1.98). Catalysed by UDP-N-acetylmuramate dehydrogenase: murB.

Further reactions:
  alpha-D-Glucose => alpha-D-Glucose 6-phosphate. ATP + alpha-D-Glucose <=> ADP + alpha-D-Glucose 6-phosphate (R01786, EC 2.7.1.2). Catalysed by glucokinase: GXN76_01210.
  UDP-glucose => UDP-glucuronate. UDP-glucose + H2O + 2 NAD+ <=> UDP-glucuronate + 2 NADH + 2 H+ (R00286, EC 1.1.1.22). Catalysed by UDPglucose 6-dehydrogenase: GXN76_02710.
  UDP-glucose <=> UDP-alpha-D-galactose (R00291, EC 5.1.3.2). Catalysed by UDP-glucose 4-epimerase: GXN76_15300.
  D-Glucosamine 6-phosphate => D-Fructose 6-phosphate. D-Glucosamine 6-phosphate + H2O <=> D-Fructose 6-phosphate + Ammonia (R00765, EC 3.5.99.6). Catalysed by glucosamine-6-phosphate deaminase: nagB (GXN76_10855).
  Chitin => N-Acetyl-D-glucosamine. Chitin + H2O <=> N-Acetyl-D-glucosamine + Chitin (R01206, EC 3.2.1.14). Catalysed by chitinase: GXN76_06525.
  N-Acetyl-D-glucosamine 6-phosphate => D-Glucosamine 6-phosphate. N-Acetyl-D-glucosamine 6-phosphate + H2O <=> D-Glucosamine 6-phosphate + Acetate (R02059, EC 3.5.1.25). Catalysed by N-acetylglucosamine-6-phosphate deacetylase: nagA (GXN76_10860).
  N-Acetyl-D-glucosamine => N-Acetyl-D-glucosamine 6-phosphate. Protein N(pi)-phospho-L-histidine + N-Acetyl-D-glucosamine <=> Protein histidine + N-Acetyl-D-glucosamine 6-phosphate (R05199, EC 2.7.1.193). Catalysed by sugar PTS system EIIA component: GXN76_01840.
  Chitin => Chitobiose. Chitin + H2O <=> Chitobiose + Chitin (R02334, EC 3.2.1.14). Catalysed by chitinase: GXN76_06525.
  Chitobiose => N-Acetyl-D-glucosamine. Chitobiose + H2O <=> 2 N-Acetyl-D-glucosamine (R00022, EC 3.2.1.52). Catalysed by beta-N-acetylhexosaminidase: nagZ (GXN76_12655).
  N-Acetylmuramic acid 6-phosphate <=> N-Acetyl-D-glucosamine 6-phosphate. (R)-Lactate + N-Acetyl-D-glucosamine 6-phosphate <=> N-Acetylmuramic acid 6-phosphate + H2O (R08555, EC 4.2.1.126). Catalysed by N-acetylmuramic acid 6-phosphate etherase: murQ (GXN76_14095).
  N-Acetylmuramate => N-Acetylmuramic acid 6-phosphate. N-Acetylmuramate + Protein N(pi)-phospho-L-histidine <=> N-Acetylmuramic acid 6-phosphate + Protein histidine (R08559, EC 2.7.1.192). Catalysed by sugar PTS system EIIA component: GXN76_01840.
  alpha-D-Glucose 6-phosphate <=> beta-D-Fructose 6-phosphate (R02740, EC 5.3.1.9). Catalysed by glucose-6-phosphate isomerase: GXN76_09535.
  alpha-D-Glucose 6-phosphate <=> D-Fructose 6-phosphate (R13199, EC 5.3.1.9). Catalysed by glucose-6-phosphate isomerase: GXN76_09535.
  D-Fructose => D-Fructose 6-phosphate. ATP + D-Fructose <=> ADP + D-Fructose 6-phosphate (R00760, EC 2.7.1.4). Catalysed by fructokinase: GXN76_01535.
  D-Glucose => alpha-D-Glucose 6-phosphate. Protein N(pi)-phospho-L-histidine + D-Glucose <=> Protein histidine + alpha-D-Glucose 6-phosphate (R02738, EC 2.7.1.199). Catalysed by sugar PTS system EIIA component: GXN76_01840; glucose PTS system EIICBA or EIICB component: GXN76_04655.
